Organism: Corynebacterium kalinowskii. Proteins placed by automatic annotation (unreviewed entries).

Sub-pathway: IMP from hypoxanthine
Step 1 of 1: hypoxanthine phosphoribosyltransferase (EC 2.4.2.8). Genes: hpt (CKALI_01770, A0A6B8VAF5)
  IMP + diphosphate = hypoxanthine + 5-phospho-alpha-D-ribose 1-diphosphate [RHEA:17973]
  GMP + diphosphate = guanine + 5-phospho-alpha-D-ribose 1-diphosphate [RHEA:25424]

Pathway: IMP biosynthesis via salvage pathway (purine metabolism) in Corynebacterium kalinowskii.
